DNA replication in Streptomyces wuyuanensis

Class: Genetic information processing. Proteins placed by automatic annotation (unreviewed entries).

Member: ribonucleoside-diphosphate reductase (EC 1.17.4.1). Genes: SAMN05444921_102380 (A0A1G9P9J5), SAMN05444921_102379 (A0A1G9P9P4)
  a 2'-deoxyribonucleoside 5'-diphosphate + [thioredoxin]-disulfide + H2O = a ribonucleoside 5'-diphosphate + [thioredoxin]-dithiol [RHEA:23252]
